L-phenylalanine biosynthesis II in Minicystis rosea
Subsystem of Minicystis-rosea (paromita98/RECONSTRUCTION-OF-GENOME-SCALE-METABOLIC-MODEL), a genome-scale metabolic model of Minicystis rosea. It holds 5 reactions and 2 genes.

1. L-arogenate hydro-lyase (decarboxylating; L-phenylalanine-forming) (rxn00490_c0), EC 4.2.1.51
   H+ + Pretyrosine -> CO2 + H2O + L-Phenylalanine  (cytosol)

2. Chorismate pyruvatemutase (rxn01256_c0), EC 5.4.99.5
   Chorismate -> Prephenate  (cytosol)

3. prephenate hydro-lyase (decarboxylating; phenylpyruvate-forming) (rxn01000_c0), EC 4.2.1.51
   H+ + Prephenate -> CO2 + H2O + Phenylpyruvate  (cytosol)

4. L-arogenate:2-oxoglutarate aminotransferase (rxn01270_c0), EC 2.6.1.78
   Oxaloacetate + Pretyrosine <-> L-Aspartate + Prephenate  (cytosol)
   Genes: NZ_CP016211_1_1309306_1310451

5. L-arogenate:2-oxoglutarate aminotransferase (rxn05036_c0), EC 2.6.1.79
   2-Oxoglutarate + Pretyrosine <-> L-Glutamate + Prephenate  (cytosol)
   Genes: NZ_CP016211_1_1309300_1310451